Complex: Predicted complex ACBD5-VAPB
Organism: Homo sapiens
Complex Portal accession: CPX-18734

Components:
- VAPB (Vesicle-associated membrane protein-associated protein B/C, UniProt O95292)
- ACBD5 (Acyl-CoA-binding domain-containing protein 5, UniProt Q5T8D3)

hu.MAP: huMAP3_07388.1
Evidence: machine learning method evidence used in automatic assertion (ECO:0008004)